Protein homeostasis > ubiquitin-proteasome system > ubiquitin-fold protein conjugation > ubiquitin conjugation (ubiquitylation) > ubiquitin-ligase E3 activities > HECT-type E3 ligase activities > monomeric E3 ubiquitin ligase (HECT)
Avicennia marina, MapMan bin assignment (PLAZA 5.0)

Identifier: 19.2.2.1.4.1.1
Parent bin: Protein homeostasis > ubiquitin-proteasome system > ubiquitin-fold protein conjugation > ubiquitin conjugation (ubiquitylation) > ubiquitin-ligase E3 activities > HECT-type E3 ligase activities

Genes assigned to this bin (8):
- MSTRG.24981
- MSTRG.26662
- MSTRG.7001
- MSTRG.27643
- MSTRG.5450
- MSTRG.10174
- MSTRG.7165
- MSTRG.5716
